Propanoate degradation in Alicyclobacillus vulcanalis

Class: Organic acid metabolism. Proteins placed by automatic annotation (unreviewed entries).

Member: methylisocitrate lyase (EC 4.1.3.30). Genes: SAMN05421799_107105 (A0A1N7N6A4)
  (2S,3R)-3-hydroxybutane-1,2,3-tricarboxylate = pyruvate + succinate [RHEA:16809]
